One subsystem of AGORA2 Turicibacter sanguinis ERR1022367, a genome-scale metabolic model of Turicibacter sanguinis ERR1022367, version 2.01: 23 reactions and 17 genes.

reaction | equation | compartment | EC | gene rule | PMID
Carbamoyl-Phosphate Synthase (Glutamine-Hydrolysing) | 2 ATP + L-glutamine + H2O + Bicarbonate => 2 ADP + Carbamoyl phosphate + L-glutamate + 2 H+ + phosphate | cytosol | 6.3.5.5 | ERR1022367.contigs.RAST.CDS.927 and ERR1022367.contigs.RAST.CDS.926 | -
aspartate carbamoyltransferase | L-aspartate + Carbamoyl phosphate => N-Carbamoyl-L-aspartate + H+ + phosphate | cytosol | 2.1.3.2 | ERR1022367.contigs.RAST.CDS.924 | -
Dihydroorotase | (S)-dihydroorotate + H2O <=> N-Carbamoyl-L-aspartate + H+ | cytosol | 3.5.2.3 | ERR1022367.contigs.RAST.CDS.925 | -
CTP Synthase (Glutamine) | ATP + L-glutamine + H2O + UTP => ADP + CTP + L-glutamate + 2 H+ + phosphate | cytosol | 6.3.4.2 | ERR1022367.contigs.RAST.CDS.47 | -
dihydoorotic acid dehydrogenase (quinone8) | (S)-dihydroorotate + Ubiquinone-8 => Orotate + Ubiquinol-8 | cytosol | 1.3.5.2 | ERR1022367.contigs.RAST.CDS.928 and ERR1022367.contigs.RAST.CDS.929 | -
Orotidine-5-phosphate pyrophosphate phosphoribosyltransferase | Orotate + 5-Phospho-alpha-D-ribose 1-diphosphate => Orotidine 5-phosphate + Diphosphate | cytosol | 2.4.2.10 | ERR1022367.contigs.RAST.CDS.931 | -
Orotidine-5-Phosphate Decarboxylase | H+ + Orotidine 5-phosphate => CO2 + UMP | cytosol | 4.1.1.23 | ERR1022367.contigs.RAST.CDS.930 | -
dihydroorotic acid (menaquinone-8) | (S)-dihydroorotate + Menaquinone 8 => Menaquinol 8 + Orotate | cytosol | 1.3.5.2 | ERR1022367.contigs.RAST.CDS.928 and ERR1022367.contigs.RAST.CDS.929 | -
Uridine Kinase (ATP:Uridine) | ATP + Uridine => ADP + H+ + UMP | cytosol | 2.7.1.213, 2.7.1.48 | ERR1022367.contigs.RAST.CDS.1363 | -
cytidine kinase (dCTP:Cytidine) | Cytidine + dCTP => CMP + dCDP + H+ | cytosol | 2.7.1.48 | ERR1022367.contigs.RAST.CDS.1363 | -
cytidine kinase (dUTP:Cytidine) | Cytidine + dUTP => CMP + dUDP + H+ | cytosol | 2.7.1.48 | ERR1022367.contigs.RAST.CDS.1363 | -
cytidine kinase (dATP:Cytidine) | Cytidine + dATP => CMP + dADP + H+ | cytosol | 2.7.1.48 | ERR1022367.contigs.RAST.CDS.1363 | -
cytidine kinase (dGTP:Cytidine) | Cytidine + dGTP => CMP + dGDP + H+ | cytosol | 2.7.1.48 | ERR1022367.contigs.RAST.CDS.1363 | -
cytidine kinase (dTTP:Cytidine) | Cytidine + dTTP => CMP + dTDP + H+ | cytosol | 2.7.1.48 | ERR1022367.contigs.RAST.CDS.1363 | -
uridine kinase (GTP:Uridine) | GTP + Uridine => GDP + H+ + UMP | cytosol | 2.7.1.48 | ERR1022367.contigs.RAST.CDS.1363 | -
uridine kinase (ITP:Uridine) | ITP(3-) + Uridine => H+ + IDP(3-) + UMP | cytosol | 2.7.1.48 | ERR1022367.contigs.RAST.CDS.1363 | -
uridine kinase (UTP:Uridine) | Uridine + UTP => H+ + UDP + UMP | cytosol | 2.7.1.48 | ERR1022367.contigs.RAST.CDS.1363 | -
uridine kinase (dCTP:Uridine) | dCTP + Uridine => dCDP + H+ + UMP | cytosol | 2.7.1.48 | ERR1022367.contigs.RAST.CDS.1363 | -
uridine kinase (dUTP:Uridine) | dUTP + Uridine => dUDP + H+ + UMP | cytosol | 2.7.1.48 | ERR1022367.contigs.RAST.CDS.1363 | -
uridine kinase (dATP:Uridine) | dATP + Uridine => dADP + H+ + UMP | cytosol | 2.7.1.48 | ERR1022367.contigs.RAST.CDS.1363 | -
uridine kinase (dGTP:Uridine) | dGTP + Uridine => dGDP + H+ + UMP | cytosol | 2.7.1.48 | ERR1022367.contigs.RAST.CDS.1363 | -
uridine kinase (dTTP:Uridine) | dTTP + Uridine => dTDP + H+ + UMP | cytosol | 2.7.1.48 | ERR1022367.contigs.RAST.CDS.1363 | -
yUMP synthetase | alpha-D-Ribose 5-phosphate + uracil <=> H2O + Pseudouridine 5-phosphate | cytosol | 4.2.1.70 | (ERR1022367.contigs.RAST.CDS.515 and ERR1022367.contigs.RAST.CDS.1392) or (ERR1022367.contigs.RAST.CDS.322 and unknown genes and ERR1022367.contigs.RAST.CDS.2377 and unknown gene and (ERR1022367.contigs.RAST.CDS.1612 or ERR1022367.contigs.RAST.CDS.502 or ERR1022367.contigs.RAST.CDS.1851)) | -

Subsystem: Pyrimidine synthesis